A KEGG organism pathway
Organism: Mycobacterium simiae (Prokaryotes > Bacteria > Actinomycetota > Mycobacterium)
Derived from the reference map by orthology, which does not show that the pathway is active here.

Genes
* ssb (MSIM_24160): single-stranded DNA-binding protein [K03111]
* MSIM_41500: single-stranded DNA-binding protein [K03111]
* recF (MSIM_25080): DNA replication and repair protein RecF [K03629]
* recO (MSIM_42830): DNA repair protein RecO [K03584]
* recR (MSIM_27290): recombination protein RecR [K06187]
* recA (MSIM_05300): protein RecA [K03553]
* MSIM_00680: DNA polymerase I [K02335; EC 2.7.7.7]
* ruvA (MSIM_03960): Holliday junction ATP-dependent DNA helicase RuvA [K03550]
* ruvB (MSIM_03950): Holliday junction ATP-dependent DNA helicase RuvB [K03551; EC 5.6.2.4]
* ruvC (MSIM_03970): crossover junction endodeoxyribonuclease RuvC [K01159; EC 3.1.21.10]
* recG (MSIM_08030): ATP-dependent DNA helicase RecG [K03655; EC 5.6.2.4]
* dnaE1 (MSIM_01360): DNA polymerase III subunit alpha [K02337; EC 2.7.7.7]
* dnaN (MSIM_25090): DNA polymerase III subunit beta [K02338; EC 2.7.7.7]
* MSIM_27190: DNA polymerase III, subunit gamma/tau [K02343; EC 2.7.7.7]
* MSIM_42220: hypothetical protein [K02340; EC 2.7.7.7]
* MSIM_28280: DNA polymerase [K02341; EC 2.7.7.7]
* dnaQ (MSIM_27330): DNA polymerase III subunit epsilon [K02342; EC 2.7.7.7]
* MSIM_45940: hypothetical protein [K02342; EC 2.7.7.7]
* priA_2 (MSIM_02780): putative primosomal protein N' [K04066; EC 5.6.2.4]

Name of this pathway: Homologous recombination - Mycobacterium simiae
KEGG pathway msim03440
Class: Genetic Information Processing > Replication and repair
